Secondary metabolism > phenolics > flavonoid biosynthesis > flavonol glycosides > flavonol-3-O-rhamnosyltransferase
Sorghum bicolor, MapMan bin assignment (PLAZA 5.0)

Identifier: 9.2.2.7.2
Parent bin: Secondary metabolism > phenolics > flavonoid biosynthesis > flavonol glycosides

Genes assigned to this bin (2):
- LOC8065445 (anthocyanidin 3-O-glucosyltransferase)
- LOC8081542 (anthocyanidin 3-O-glucosyltransferase)
